A KEGG organism pathway
Organism: Priestia filamentosa (Prokaryotes > Bacteria > Bacilli > Priestia)
Genes are placed on KEGG's reference pathway by orthology. The organism may not use every step.

## Reaction sequence 1
(1) L-Aspartate => 4-Phospho-L-aspartate. ATP + L-Aspartate <=> ADP + 4-Phospho-L-aspartate (R00480, EC 2.7.2.4). Catalysed by aspartate kinase: BEH_16255, BEH_17935, BEH_20960.
(2) 4-Phospho-L-aspartate => L-Aspartate 4-semialdehyde. L-Aspartate 4-semialdehyde + Orthophosphate + NADP+ <=> 4-Phospho-L-aspartate + NADPH + H+ (R02291, EC 1.2.1.11). Catalysed by aspartate-semialdehyde dehydrogenase: BEH_17940.
(3) L-Aspartate 4-semialdehyde <=> L-Homoserine. L-Homoserine + NAD+ <=> L-Aspartate 4-semialdehyde + NADH + H+ (R01773, EC 1.1.1.3). Catalysed by homoserine dehydrogenase: BEH_22270. Alternatively: L-Homoserine + NADP+ <=> L-Aspartate 4-semialdehyde + NADPH + H+ (R01775, EC 1.1.1.3). Catalysed by homoserine dehydrogenase: BEH_22270.
(4) L-Homoserine => O-Phospho-L-homoserine. ATP + L-Homoserine <=> ADP + O-Phospho-L-homoserine (R01771, EC 2.7.1.39). Catalysed by homoserine kinase: BEH_22260.
(5) O-Phospho-L-homoserine => L-Threonine. O-Phospho-L-homoserine + H2O <=> L-Threonine + Orthophosphate (R01466, EC 4.2.3.1). Catalysed by threonine synthase: BEH_14085, BEH_22265.

## Reaction sequence 2
(1) Choline => Betaine aldehyde. Choline + NAD+ <=> Betaine aldehyde + NADH + H+ (R08557, EC 1.1.1.1). Catalysed by choline dehydrogenase: BEH_23785. Alternatively: Choline + NADP+ <=> Betaine aldehyde + NADPH + H+ (R08558, EC 1.1.1.1). Catalysed by choline dehydrogenase: BEH_23785.
(2) Betaine aldehyde => Betaine. Betaine aldehyde + NAD+ + H2O <=> Betaine + NADH + 2 H+ (R02565, EC 1.2.1.8). Catalysed by betaine-aldehyde dehydrogenase: BEH_08250, BEH_23780. Alternatively: Betaine aldehyde + NADP+ + H2O <=> Betaine + NADPH + 2 H+ (R02566, EC 1.2.1.8). Catalysed by betaine-aldehyde dehydrogenase: BEH_08250, BEH_23780.

## Reaction sequence 3
(1) 3-Phospho-D-glycerate <=> 3-Phosphonooxypyruvate. 3-Phospho-D-glycerate + NAD+ <=> 3-Phosphonooxypyruvate + NADH + H+ (R01513, EC 1.1.1.95). Catalysed by D-3-phosphoglycerate dehydrogenase / 2-oxoglutarate reductase: BEH_10185, BEH_11135.
(2) 3-Phosphonooxypyruvate <=> O-Phospho-L-serine. O-Phospho-L-serine + 2-Oxoglutarate <=> 3-Phosphonooxypyruvate + L-Glutamate (R04173, EC 2.6.1.52). Catalysed by phosphoserine aminotransferase: BEH_03475.
(3) O-Phospho-L-serine => L-Serine. O-Phospho-L-serine + H2O <=> L-Serine + Orthophosphate (R00582, EC 3.1.3.3). Catalysed by phosphoserine phosphatase: BEH_12205.

## Reaction sequence 4
(1) Glycine + Lipoylprotein <=> [Protein]-S8-aminomethyldihydrolipoyllysine + CO2 (R03425, EC 1.4.4.2). Catalysed by glycine cleavage system P protein (glycine dehydrogenase) subunit 1: BEH_19665; glycine cleavage system P protein (glycine dehydrogenase) subunit 2: BEH_19660.
(2) [Protein]-S8-aminomethyldihydrolipoyllysine + Tetrahydrofolate <=> Dihydrolipoylprotein + 5,10-Methylenetetrahydrofolate + Ammonia (R04125, EC 2.1.2.10). Catalysed by glycine cleavage system T protein (aminomethyltransferase): BEH_19670.
(3) Dihydrolipoylprotein => Lipoylprotein. Dihydrolipoylprotein + NAD+ <=> Lipoylprotein + NADH + H+ (R03815, EC 1.8.1.4). Catalysed by dihydrolipoyl dehydrogenase: BEH_05245, BEH_09905, BEH_19435.
(4) From the substrate of step 2: Glycine + Tetrahydrofolate => Ammonia + 5,10-Methylenetetrahydrofolate. Glycine + Tetrahydrofolate + NAD+ <=> 5,10-Methylenetetrahydrofolate + Ammonia + CO2 + NADH + H+ (R01221, EC 1.4.1.27). Catalysed by glycine cleavage system P protein (glycine dehydrogenase) subunit 1: BEH_19665; glycine cleavage system P protein (glycine dehydrogenase) subunit 2: BEH_19660; dihydrolipoyl dehydrogenase: BEH_05245, BEH_09905, BEH_19435; glycine cleavage system T protein (aminomethyltransferase): BEH_19670; glycine cleavage system H protein: BEH_22410.

## Reaction sequence 5 (genes listed for only part of it)
(1) Betaine => N,N-Dimethylglycine. Reaction R13016. No gene is listed for this step.
(2) N,N-Dimethylglycine => Sarcosine. Reaction R01564 or R01565 or R13028. No gene is listed for this step.
(3) Sarcosine => Glycine. Sarcosine + H2O + Oxygen <=> Glycine + Formaldehyde + Hydrogen peroxide (R00610, EC 1.5.3.1). Catalysed by sarcosine oxidase: BEH_13970.
(4) Glycine <=> L-Serine. 5,10-Methylenetetrahydrofolate + Glycine + H2O <=> Tetrahydrofolate + L-Serine (R00945, EC 2.1.2.1). Catalysed by glycine hydroxymethyltransferase: BEH_23440.
(5) L-Serine => Pyruvate. L-Serine <=> Pyruvate + Ammonia (R00220, EC 4.3.1.17, 4.3.1.19). Catalysed by L-serine dehydratase: BEH_18375, BEH_18380; threonine dehydratase: BEH_06135.

## Further reactions
  L-Cystathionine <=> L-Cysteine. L-Cystathionine + H2O <=> L-Cysteine + Ammonia + 2-Oxobutanoate (R01001, EC 4.4.1.1). Catalysed by cystathionine gamma-lyase / homocysteine desulfhydrase: BEH_16500.
  Glycine <=> L-2-Amino-3-oxobutanoic acid. Acetyl-CoA + Glycine <=> CoA + L-2-Amino-3-oxobutanoic acid (R00371, EC 2.3.1.29). Catalysed by glycine C-acetyltransferase: BEH_12745.
  L-Threonine => 2-Oxobutanoate. L-Threonine <=> 2-Oxobutanoate + Ammonia (R00996, EC 4.3.1.19). Catalysed by threonine dehydratase: BEH_06135.
  D-Serine <=> Pyruvate. D-Serine <=> Pyruvate + Ammonia (R00221, EC 4.3.1.18). Catalysed by D-serine dehydratase: BEH_09495.
  L-Serine => Phosphatidylserine. CDP-diacylglycerol + L-Serine <=> CMP + Phosphatidylserine (R01800, EC 2.7.8.8). Catalysed by CDP-diacylglycerol---serine O-phosphatidyltransferase: BEH_10585, BEH_20260.
  L-Serine => L-Tryptophan. L-Serine + Indoleglycerol phosphate <=> L-Tryptophan + D-Glyceraldehyde 3-phosphate + H2O (R02722, EC 4.2.1.20). Catalysed by tryptophan synthase alpha chain: BEH_18820; tryptophan synthase beta chain: BEH_18825.
  D-Glycerate <=> Hydroxypyruvate. D-Glycerate + NAD+ <=> Hydroxypyruvate + NADH + H+ (R01388, EC 1.1.1.81). Catalysed by glyoxylate/hydroxypyruvate/2-ketogluconate reductase: BEH_10460.
  D-Glycerate <=> Hydroxypyruvate. D-Glycerate + NADP+ <=> Hydroxypyruvate + NADPH + H+ (R01392, EC 1.1.1.79, 1.1.1.81). Catalysed by glyoxylate/hydroxypyruvate/2-ketogluconate reductase: BEH_10460.
  D-Glycerate => 2-Phospho-D-glycerate. D-Glycerate + ATP <=> 2-Phospho-D-glycerate + ADP (R08572, EC 2.7.1.165). Catalysed by glycerate 2-kinase: BEH_23900.
  2-Phospho-D-glycerate <=> 3-Phospho-D-glycerate (R01518, EC 5.4.2.12). Catalysed by 2,3-bisphosphoglycerate-independent phosphoglycerate mutase: BEH_22700.

This pathway is Glycine, serine and threonine metabolism - Priestia filamentosa.
KEGG pathway beo00260
Class: Metabolism > Amino acid metabolism

## Modules complete in this genome
  Serine biosynthesis, glycerate-3P => serine (M00020)
  Threonine biosynthesis, aspartate => homoserine => threonine (M00018)
  Betaine biosynthesis, choline => betaine (M00555)
  Glycine cleavage system (M00621)
